Eif2b3
Organism: Mus musculus (translated from human by orthology)
Identifier: B1AUN2

Regulation collected from pathway and interaction resources:
- Eif2b4 (Translation initiation factor eIF2B subunit delta) activates Eif2b3 [HINT, SPIKE, Wang; PMID 29599213, 29599245, 31048491, 31048492, 33220178, 33688831, 34103529, 34876554, 34876589, 35416150, 37945896, 16189514]
- Eif2b1 (Translation initiation factor eIF2B subunit alpha) activates Eif2b3 [HINT, IntAct, SPIKE, Wang; PMID 17353931, 29599245, 33961781, 17145710]
- Eif2b2 (Translation initiation factor eIF2B subunit beta) activates Eif2b3 [HINT, SPIKE, Wang; PMID 31048492, 33961781, 16189514]
- Eif2s1 (Eukaryotic translation initiation factor 2 subunit 1) inhibits Eif2b3 [HINT, HPRD, KEGG-MEDICUS; PMID 31048492, 16288713]
- Gsk3b (Glycogen synthase kinase-3 beta) inhibits Eif2b3 [SIGNOR; PMID 21798082]
- Myc (Myc proto-oncogene protein) activates Eif2b3 [SPIKE; PMID 17093053]
- Ar (Androgen receptor) regulates transcription of Eif2b3 [HTRIdb; PMID 20610535]
- Foxp3 (Forkhead box protein P3) regulates transcription of Eif2b3 [HTRIdb; PMID 20554955]
- Binding partners, no direction known: Golm1 [HPRD, SPIKE; PMID 16169070]; Ndufb8 [HPRD, SPIKE; PMID 16169070]; Stc2 [HPRD, SPIKE; PMID 16169070]